Organism: Neorhizobium lilium. Proteins placed by automatic annotation (unreviewed entries).

Sub-pathway: dimethylallyl diphosphate from (2E)-4-hydroxy-3-methylbutenyl diphosphate
Step 1 of 1: 4-hydroxy-3-methylbut-2-enyl diphosphate reductase (EC 1.17.7.4). Genes: ispH (EPK99_16405, A0A3S3SXR9)
  isopentenyl diphosphate + 2 oxidized [2Fe-2S]-[ferredoxin] + H2O = (2E)-4-hydroxy-3-methylbut-2-enyl diphosphate + 2 reduced [2Fe-2S]-[ferredoxin] + 2 H(+) [RHEA:24488]
  dimethylallyl diphosphate + 2 oxidized [2Fe-2S]-[ferredoxin] + H2O = (2E)-4-hydroxy-3-methylbut-2-enyl diphosphate + 2 reduced [2Fe-2S]-[ferredoxin] + 2 H(+) [RHEA:24825]

Pathway: dimethylallyl diphosphate biosynthesis (isoprenoid biosynthesis) in Neorhizobium lilium.
